One subsystem of EMBL GEMs Acetitomaculum ruminis DSM 5522, a genome-scale metabolic model of Acetitomaculum ruminis DSM 5522: 81 reactions and 26 genes.
The model file names no subsystems; reactions are grouped by the subsystem or pathway that their identifiers have in BiGG, VMH, KEGG or MetaCyc, so a group may be only a fragment of its pathway.

- 1,2-Diacyl-sn-glycerol (dihexadec-9-enoyl, n-C16:1) [periplasm] -> 1,2-Diacyl-sn-glycerol (dihexadec-9-enoyl, n-C16:1) [cytosol]. 1,2 diacylglycerol transport via flipping (periplasm to cytoplasm, n-C16:1), no gene assigned.
- 2-hexadec-9-enoyl-sn-glycerol 3-phosphate [periplasm] -> 2-hexadec-9-enoyl-sn-glycerol 3-phosphate [cytosol]. 2-Acyl-sn-glycero-3-phosphatidate (n-C16:1) transporter via facilitated diffusion (periplasm), no gene assigned.
- 2-Acyl-sn-glycero-3-phosphoethanolamine (n-C12:0) [periplasm] -> 2-Acyl-sn-glycero-3-phosphoethanolamine (n-C12:0) [cytosol]. 2-Acyl-sn-glycero-3-phosphoethanolamine (n-C12:0) transporter via facilitated diffusion (periplasm), no gene assigned.
- 2-Acyl-sn-glycero-3-phosphoethanolamine (n-C14:0) [periplasm] -> 2-Acyl-sn-glycero-3-phosphoethanolamine (n-C14:0) [cytosol]. 2-Acyl-sn-glycero-3-phosphoethanolamine (n-C14:0) transporter via facilitated diffusion (periplasm), no gene assigned.
- 2-Acyl-sn-glycero-3-phosphoethanolamine (n-C14:1) [periplasm] -> 2-Acyl-sn-glycero-3-phosphoethanolamine (n-C14:1) [cytosol]. 2-Acyl-sn-glycero-3-phosphoethanolamine (n-C14:1) transporter via facilitated diffusion (periplasm), no gene assigned.
- 2-Acyl-sn-glycero-3-phosphoethanolamine (n-C16:0) [periplasm] -> 2-Acyl-sn-glycero-3-phosphoethanolamine (n-C16:0) [cytosol]. 2-Acyl-sn-glycero-3-phosphoethanolamine (n-C16:0) transporter via facilitated diffusion (periplasm), no gene assigned.
- 2-Acyl-sn-glycero-3-phosphoethanolamine (n-C16:1) [periplasm] -> 2-Acyl-sn-glycero-3-phosphoethanolamine (n-C16:1) [cytosol]. 2-Acyl-sn-glycero-3-phosphoethanolamine (n-C16:1) transporter via facilitated diffusion (periplasm), no gene assigned.
- 2-Acyl-sn-glycero-3-phosphoethanolamine (n-C18:0) [periplasm] -> 2-Acyl-sn-glycero-3-phosphoethanolamine (n-C18:0) [cytosol]. 2-Acyl-sn-glycero-3-phosphoethanolamine (n-C18:0) transporter via facilitated diffusion (periplasm), no gene assigned.
- 2-Acyl-sn-glycero-3-phosphoethanolamine (n-C18:1) [periplasm] -> 2-Acyl-sn-glycero-3-phosphoethanolamine (n-C18:1) [cytosol]. 2-Acyl-sn-glycero-3-phosphoethanolamine (n-C18:1) transporter via facilitated diffusion (periplasm), no gene assigned.
- 2-Acyl-sn-glycero-3-phosphoglycerol (n-C12:0) [periplasm] -> 2-Acyl-sn-glycero-3-phosphoglycerol (n-C12:0) [cytosol]. 2-Acyl-sn-glycero-3-phosphoglycerol (n-C12:0) transporter via facilitated diffusion (periplasm), no gene assigned.
- 2-Acyl-sn-glycero-3-phosphoglycerol (n-C14:0) [periplasm] -> 2-Acyl-sn-glycero-3-phosphoglycerol (n-C14:0) [cytosol]. 2-Acyl-sn-glycero-3-phosphoglycerol (n-C14:0) transporter via facilitated diffusion (periplasm), no gene assigned.
- 2-Acyl-sn-glycero-3-phosphoglycerol (n-C16:0) [periplasm] -> 2-Acyl-sn-glycero-3-phosphoglycerol (n-C16:0) [cytosol]. 2-Acyl-sn-glycero-3-phosphoglycerol (n-C16:0) transporter via facilitated diffusion (periplasm), no gene assigned.
- 2-Acyl-sn-glycero-3-phosphoglycerol (n-C18:0) [periplasm] -> 2-Acyl-sn-glycero-3-phosphoglycerol (n-C18:0) [cytosol]. 2-Acyl-sn-glycero-3-phosphoglycerol (n-C18:0) transporter via facilitated diffusion (periplasm), no gene assigned.
- 2-Acyl-sn-glycero-3-phosphoglycerol (n-C18:1) [periplasm] -> 2-Acyl-sn-glycero-3-phosphoglycerol (n-C18:1) [cytosol]. 2-Acyl-sn-glycero-3-phosphoglycerol (n-C18:1) transporter via facilitated diffusion (periplasm), no gene assigned.
- Acetate [periplasm] + H+ [periplasm] <-> Acetate [cytosol] + H+ [cytosol]. Acetate reversible transport via proton symport (periplasm), no gene assigned.
- Adenine [periplasm] + H+ [periplasm] <-> Adenine [cytosol] + H+ [cytosol]. Adenine transport via proton symport (reversible) (periplasm), encoded by WP_092872954.1.
- ATP [cytosol] + H2O [cytosol] + D-Alanyl-D-alanine [periplasm] -> ADP [cytosol] + D-Alanyl-D-alanine [cytosol] + H+ [cytosol] + Phosphate [cytosol]. D-alanyl-D-alanine (DalaDala) transport via ABC system (periplasm), encoded by (WP_092870951.1 and WP_092871920.1 and WP_092873163.1 and WP_092873784.1 and WP_092873790.1) or (WP_092870951.1 and WP_092873163.1 and WP_092873600.1 and WP_092873784.1 and WP_092873790.1) or (WP_092871920.1 and WP_092873163.1 and WP_092873778.1 and WP_092873784.1 and WP_092873790.1).
- Agmatine [cytosol] + L-Arginine [periplasm] <-> L-Arginine [cytosol] + Agmatine [periplasm]. Arginine/agmatine antiport (periplasm), no gene assigned.
- H+ [periplasm] + Butanol [periplasm] <-> H+ [cytosol] + Butanol [cytosol]. Butanol transport via proton symport (periplasm), no gene assigned.
- ATP [cytosol] + H2O [cytosol] + Butanesulfonate [periplasm] -> ADP [cytosol] + Butanesulfonate [cytosol] + H+ [cytosol] + Phosphate [cytosol]. Butanesulfonate transport via ABC system (periplasm), encoded by WP_092874474.1 and WP_092874477.1 and WP_092874498.1.
- Butyrate (n-C4:0) [periplasm] + H+ [periplasm] <-> Butyrate (n-C4:0) [cytosol] + H+ [cytosol]. Butyrate transport via proton symport, reversible (periplasm), no gene assigned.
- ATP [cytosol] + H2O [cytosol] + Calcium [periplasm] -> ADP [cytosol] + Calcium [cytosol] + H+ [cytosol] + Phosphate [cytosol]. Calcium transport via ABC system (periplasm) (EC 3.6.3.8), encoded by WP_092872315.1.
- Phosphoenolpyruvate [cytosol] + Cellobiose [extracellular space] -> Pyruvate [cytosol] + 6pgg c [cytosol]. Cellobiose transport via PEPPyr PTS, no gene assigned.
- H+ [periplasm] + Pyruvate [periplasm] <-> H+ [cytosol] + Pyruvate [cytosol]. Pyruvate reversible transport via proton symport (periplasm), no gene assigned.
- ATP [cytosol] + H2O [cytosol] + Cys-Gly [periplasm] -> ADP [cytosol] + Cys-Gly [cytosol] + H+ [cytosol] + Phosphate [cytosol]. L-Cysteinylglycine (Cys-Gly) transport via ABC system (periplasm), encoded by (WP_092870951.1 and WP_092871920.1 and WP_092873163.1 and WP_092873784.1 and WP_092873790.1) or (WP_092870951.1 and WP_092873163.1 and WP_092873600.1 and WP_092873784.1 and WP_092873790.1) or (WP_092871920.1 and WP_092873163.1 and WP_092873778.1 and WP_092873784.1 and WP_092873790.1).
- CO2 [periplasm] <-> CO2 [cytosol]. CO2 transporter via diffusion (periplasm), spontaneous (no gene).
- ATP [cytosol] + H2O [cytosol] + Chromate [periplasm] -> ADP [cytosol] + H+ [cytosol] + Phosphate [cytosol] + Chromate [cytosol]. Chromate transport via ABC system (periplasm), encoded by WP_092873197.1 and WP_092873199.1 and WP_092873201.1 and WP_092873203.1.
- L-Cysteine [cytosol] -> L-Cysteine [periplasm]. L-cysteine export via facilitated transport, encoded by WP_092873874.1.
- ATP [cytosol] + H2O [cytosol] + Ethanesulfonate [periplasm] -> ADP [cytosol] + Ethanesulfonate [cytosol] + H+ [cytosol] + Phosphate [cytosol]. Ethanesulfonate transport via ABC system (periplasm), encoded by WP_092874474.1 and WP_092874477.1 and WP_092874498.1.
- Ethanol [periplasm] <-> Ethanol [cytosol]. Ethanol reversible transport via diffusion (periplasm), spontaneous (no gene).
- ATP [cytosol] + Enterochelin [cytosol] + H2O [cytosol] -> ADP [cytosol] + H+ [cytosol] + Phosphate [cytosol] + Enterochelin [periplasm]. Enterochelin transport2 via ABC system periplasm, encoded by WP_092870914.1.
- Formate [cytosol] -> Formate [periplasm]. Formate transport via diffusion (cytoplasm to periplasm), no gene assigned.
- D-Glucuronate [periplasm] + H+ [periplasm] <-> D-Glucuronate [cytosol] + H+ [cytosol]. D-glucuronate transport via proton symport, reversible (periplasm), no gene assigned.
- Glycerol [cytosol] <-> Glycerol [periplasm]. Glycerol transport via channel (periplasm), spontaneous (no gene).
- Guanine [periplasm] + H+ [periplasm] -> Guanine [cytosol] + H+ [cytosol]. Guanine transport in via proton symport (periplasm), encoded by WP_092872954.1.
- H2O [periplasm] <-> H2O [cytosol]. H2O transport via diffusion (periplasm), spontaneous (no gene).
- H2 [periplasm] <-> H2 [cytosol]. Hydrogen transport diffusion (periplasm), spontaneous (no gene).
- H+ [periplasm] + Hypoxanthine [periplasm] -> H+ [cytosol] + Hypoxanthine [cytosol]. Hypoxanthine transport in via proton symport (periplasm), encoded by WP_092872954.1.
- H+ [periplasm] + L-Isoleucine [periplasm] <-> H+ [cytosol] + L-Isoleucine [cytosol]. L-isoleucine reversible transport via proton symport (periplasm), no gene assigned.
- ATP [cytosol] + H2O [cytosol] + Isethionic acid [periplasm] -> ADP [cytosol] + H+ [cytosol] + Isethionic acid [cytosol] + Phosphate [cytosol]. Isethionate transport via ABC system (periplasm), encoded by WP_092874474.1 and WP_092874477.1 and WP_092874498.1.
- H+ [periplasm] + L-Leucine [periplasm] <-> H+ [cytosol] + L-Leucine [cytosol]. L-leucine reversible transport via proton symport (periplasm), no gene assigned.
- Melibiose [cytosol] + H+ [periplasm] -> H+ [cytosol] + Melibiose [periplasm]. Melibiose transport in via antiport (periplasm), no gene assigned.
- Methanol [periplasm] <-> Methanol [cytosol]. Methanol reversible transport via diffusion (periplasm), spontaneous (no gene).
- H+ [periplasm] + Mn2+ [periplasm] -> H+ [cytosol] + Mn2+ [cytosol]. Manganese (Mn+2) transport in via proton symport (periplasm), no gene assigned.
- ATP [cytosol] + H2O [cytosol] + Methanesulfonate [periplasm] -> ADP [cytosol] + H+ [cytosol] + Methanesulfonate [cytosol] + Phosphate [cytosol]. Methanesulfonate transport via ABC system (periplasm), encoded by WP_092874474.1 and WP_092874477.1 and WP_092874498.1.
- Nickel [cytosol] + H+ [periplasm] + Potassium [periplasm] -> H+ [cytosol] + Potassium [cytosol] + Nickel [periplasm]. Nickel transport out via antiport (periplasm), no gene assigned.
- ATP [cytosol] + H2O [cytosol] + 1,2-dihexadec-9-enoyl-sn-glycerol 3-phosphate [cytosol] -> ADP [cytosol] + H+ [cytosol] + Phosphate [cytosol] + 1,2-dihexadec-9-enoyl-sn-glycerol 3-phosphate [periplasm]. Phosphatidate transport via ABC system (n-C16:1, periplasm), encoded by WP_092871321.1 or WP_092874968.1.
- ATP [cytosol] + H2O [cytosol] + Phosphatidylethanolamine (didodecanoyl, n-C12:0) [cytosol] -> ADP [cytosol] + H+ [cytosol] + Phosphate [cytosol] + Phosphatidylethanolamine (didodecanoyl, n-C12:0) [periplasm]. Phosphatidylethanolamine transport via ABC system (n-C12:0, periplasm), encoded by WP_092871321.1 or WP_092874968.1.
- ATP [cytosol] + H2O [cytosol] + Phosphatidylethanolamine (ditetradecanoyl, n-C14:0) [cytosol] -> ADP [cytosol] + H+ [cytosol] + Phosphate [cytosol] + Phosphatidylethanolamine (ditetradecanoyl, n-C14:0) [periplasm]. Phosphatidylethanolamine transport via ABC system (n-C14:0, periplasm), encoded by WP_092871321.1 or WP_092874968.1.
- ATP [cytosol] + H2O [cytosol] + Phosphatidylethanolamine (ditetradec-7-enoyl, n-C14:1) [cytosol] -> ADP [cytosol] + H+ [cytosol] + Phosphate [cytosol] + Phosphatidylethanolamine (ditetradec-7-enoyl, n-C14:1) [periplasm]. Phosphatidylethanolamine transport via ABC system (n-C14:1, periplasm), encoded by WP_092871321.1 or WP_092874968.1.
- ATP [cytosol] + H2O [cytosol] + Phosphatidylethanolamine (dihexadecanoyl, n-C16:0) [cytosol] -> ADP [cytosol] + H+ [cytosol] + Phosphate [cytosol] + Phosphatidylethanolamine (dihexadecanoyl, n-C16:0) [periplasm]. Phosphatidylethanolamine transport via ABC system (n-C16:0, periplasm), encoded by WP_092871321.1 or WP_092874968.1.
- ATP [cytosol] + H2O [cytosol] + Phosphatidylethanolamine (dihexadec-9enoyl, n-C16:1) [cytosol] -> ADP [cytosol] + H+ [cytosol] + Phosphate [cytosol] + Phosphatidylethanolamine (dihexadec-9enoyl, n-C16:1) [periplasm]. Phosphatidylethanolamine transport via ABC system (n-C16:1, periplasm), encoded by WP_092871321.1 or WP_092874968.1.
- ATP [cytosol] + H2O [cytosol] + Phosphatidylethanolamine (dioctadecanoyl, n-C18:0) [cytosol] -> ADP [cytosol] + H+ [cytosol] + Phosphate [cytosol] + Phosphatidylethanolamine (dioctadecanoyl, n-C18:0) [periplasm]. Phosphatidylethanolamine transport via ABC system (n-C18:0, periplasm), encoded by WP_092871321.1 or WP_092874968.1.
- ATP [cytosol] + H2O [cytosol] + Phosphatidylethanolamine (dioctadec-11-enoyl, n-C18:1) [cytosol] -> ADP [cytosol] + H+ [cytosol] + Phosphate [cytosol] + Phosphatidylethanolamine (dioctadec-11-enoyl, n-C18:1) [periplasm]. Phosphatidylethanolamine transport via ABC system (n-C18:1, periplasm), encoded by WP_092871321.1 or WP_092874968.1.
- ATP [cytosol] + H2O [cytosol] + Phosphatidylglycerol (didodecanoyl, n-C12:0) [cytosol] -> ADP [cytosol] + H+ [cytosol] + Phosphate [cytosol] + Phosphatidylglycerol (didodecanoyl, n-C12:0) [periplasm]. Phosphatidylglycerol transport via ABC system (n-C12:0, periplasm), encoded by WP_092871321.1 or WP_092874968.1.
- ATP [cytosol] + H2O [cytosol] + Phosphatidylglycerol (ditetradecanoyl, n-C14:0) [cytosol] -> ADP [cytosol] + H+ [cytosol] + Phosphate [cytosol] + Phosphatidylglycerol (ditetradecanoyl, n-C14:0) [periplasm]. Phosphatidylglycerol transport via ABC system (n-C14:0, periplasm), encoded by WP_092871321.1 or WP_092874968.1.
- ATP [cytosol] + H2O [cytosol] + Phosphatidylglycerol (dihexadecanoyl, n-C16:0) [cytosol] -> ADP [cytosol] + H+ [cytosol] + Phosphate [cytosol] + Phosphatidylglycerol (dihexadecanoyl, n-C16:0) [periplasm]. Phosphatidylglycerol transport via ABC system (n-C16:0, periplasm), encoded by WP_092871321.1 or WP_092874968.1.
- ATP [cytosol] + H2O [cytosol] + Phosphatidylglycerol (dihexadec-9-enoyl, n-C16:1) [cytosol] -> ADP [cytosol] + H+ [cytosol] + Phosphate [cytosol] + Phosphatidylglycerol (dihexadec-9-enoyl, n-C16:1) [periplasm]. Phosphatidylglycerol transport via ABC system (n-C16:1, periplasm), encoded by WP_092871321.1 or WP_092874968.1.
- ATP [cytosol] + H2O [cytosol] + Phosphatidylglycerol (dioctadecanoyl, n-C18:0) [cytosol] -> ADP [cytosol] + H+ [cytosol] + Phosphate [cytosol] + Phosphatidylglycerol (dioctadecanoyl, n-C18:0) [periplasm]. Phosphatidylglycerol transport via ABC system (n-C18:0, periplasm), encoded by WP_092871321.1 or WP_092874968.1.
- ATP [cytosol] + H2O [cytosol] + Phosphatidylglycerol (dioctadec-11-enoyl, n-C18:1) [cytosol] -> ADP [cytosol] + H+ [cytosol] + Phosphate [cytosol] + Phosphatidylglycerol (dioctadec-11-enoyl, n-C18:1) [periplasm]. Phosphatidylglycerol transport via ABC system (n-C18:1, periplasm), encoded by WP_092871321.1 or WP_092874968.1.
- ATP [cytosol] + H2O [cytosol] + Phosphatidylglycerophosphate (didodecanoyl, n-C12:0) [cytosol] -> ADP [cytosol] + H+ [cytosol] + Phosphate [cytosol] + Phosphatidylglycerophosphate (didodecanoyl, n-C12:0) [periplasm]. Phosphatidylglycerophosphate transport via ABC system (n-C12:0, periplasm), encoded by WP_092871321.1 or WP_092874968.1.
- ATP [cytosol] + H2O [cytosol] + Phosphatidylglycerophosphate (ditetradecanoyl, n-C14:0) [cytosol] -> ADP [cytosol] + H+ [cytosol] + Phosphate [cytosol] + Phosphatidylglycerophosphate (ditetradecanoyl, n-C14:0) [periplasm]. Phosphatidylglycerophosphate transport via ABC system (n-C14:0, periplasm), encoded by WP_092871321.1 or WP_092874968.1.
- ATP [cytosol] + H2O [cytosol] + Phosphatidylglycerophosphate (dihexadecanoyl, n-C16:0) [cytosol] -> ADP [cytosol] + H+ [cytosol] + Phosphate [cytosol] + Phosphatidylglycerophosphate (dihexadecanoyl, n-C16:0) [periplasm]. Phosphatidylglycerophosphate transport via ABC system (n-C16:0, periplasm), encoded by WP_092871321.1 or WP_092874968.1.
- ATP [cytosol] + H2O [cytosol] + Phosphatidylglycerophosphate (dihexadec-9-enoyl, n-C16:1) [cytosol] -> ADP [cytosol] + H+ [cytosol] + Phosphate [cytosol] + Phosphatidylglycerophosphate (dihexadec-9-enoyl, n-C16:1) [periplasm]. Phosphatidylglycerophosphate transport via ABC system (n-C16:1, periplasm), encoded by WP_092871321.1 or WP_092874968.1.
- ATP [cytosol] + H2O [cytosol] + Phosphatidylglycerophosphate (dioctadecanoyl, n-C18:0) [cytosol] -> ADP [cytosol] + H+ [cytosol] + Phosphate [cytosol] + Phosphatidylglycerophosphate (dioctadecanoyl, n-C18:0) [periplasm]. Phosphatidylglycerophosphate transport via ABC system (n-C18:0, periplasm), encoded by WP_092871321.1 or WP_092874968.1.
- ATP [cytosol] + H2O [cytosol] + Phosphatidylglycerophosphate (dioctadec-11-enoyl, n-C18:1) [cytosol] -> ADP [cytosol] + H+ [cytosol] + Phosphate [cytosol] + Phosphatidylglycerophosphate (dioctadec-11-enoyl, n-C18:1) [periplasm]. Phosphatidylglycerophosphate transport via ABC system (n-C18:1, periplasm), encoded by WP_092871321.1 or WP_092874968.1.
- H2O [cytosol] + Diphosphate [cytosol] -> 2 Phosphate [cytosol] + H+ [periplasm]. Inorganic diphosphatase (one proton translocation) (periplasm) (EC 3.6.1.1), encoded by WP_092870205.1.
- Sodium [periplasm] + Propionate (n-C3:0) [periplasm] -> Sodium [cytosol] + Propionate (n-C3:0) [cytosol]. Na+/Propionate symporter (periplasm), encoded by WP_092870938.1.
- ATP [cytosol] + H2O [cytosol] + L-Prolinylglycine [periplasm] -> ADP [cytosol] + H+ [cytosol] + Phosphate [cytosol] + L-Prolinylglycine [cytosol]. L-Prolinylglycine (Pro-Gly) transport via ABC system (periplasm), encoded by (WP_092870951.1 and WP_092871920.1 and WP_092873163.1 and WP_092873784.1 and WP_092873790.1) or (WP_092870951.1 and WP_092873163.1 and WP_092873600.1 and WP_092873784.1 and WP_092873790.1) or (WP_092871920.1 and WP_092873163.1 and WP_092873778.1 and WP_092873784.1 and WP_092873790.1).
- H+ [periplasm] + L-Proline [periplasm] <-> H+ [cytosol] + L-Proline [cytosol]. L-proline reversible transport via proton symport (periplasm), no gene assigned.
- Sodium [periplasm] + L-Proline [periplasm] -> Sodium [cytosol] + L-Proline [cytosol]. Na+/Proline-L symporter (periplasm), encoded by WP_092870938.1.
- ATP [cytosol] + H2O [cytosol] + Salmochelin-S4 [cytosol] -> ADP [cytosol] + H+ [cytosol] + Phosphate [cytosol] + Salmochelin-S4 [periplasm]. Salmochelin S4 transport via ABC system periplasm, encoded by WP_092870914.1.
- ATP [cytosol] + H2O [cytosol] + Sulfite [periplasm] -> ADP [cytosol] + H+ [cytosol] + Phosphate [cytosol] + Sulfite [cytosol]. Sulfite transport via ABC system (periplasm), encoded by WP_092873197.1 and WP_092873199.1 and WP_092873201.1 and WP_092873203.1.
- Phosphoenolpyruvate [cytosol] + Sucrose [periplasm] -> Pyruvate [cytosol] + Sucrose 6-phosphate [cytosol]. Sucrose transport via PEP:Pyr  (periplasm), encoded by WP_092872695.1.
- ATP [cytosol] + H2O [cytosol] + Sulfoacetate [periplasm] -> ADP [cytosol] + H+ [cytosol] + Phosphate [cytosol] + Sulfoacetate [cytosol]. Sulfoacetate transport via ABC system (periplasm), encoded by WP_092874474.1 and WP_092874477.1 and WP_092874498.1.
- Toluene [periplasm] <-> Toluene [cytosol]. Toluene transport via diffusion, no gene assigned.
- H+ [periplasm] + L-Valine [periplasm] <-> H+ [cytosol] + L-Valine [cytosol]. L-valine reversible transport via proton symport (periplasm), no gene assigned.
- H+ [periplasm] + Xanthine [periplasm] -> H+ [cytosol] + Xanthine [cytosol]. Xanthine transport in via proton symport (periplasm), encoded by WP_092874161.1.
- Xanthine [periplasm] <-> Xanthine [cytosol]. Xanthine reversible transport (periplasm), no gene assigned.
- ATP [cytosol] + Reduced glutathione [cytosol] + H2O [cytosol] -> ADP [cytosol] + H+ [cytosol] + Phosphate [cytosol] + Reduced glutathione [periplasm]. Glutathione export via ABC system (cytoplasm to periplasm), encoded by WP_092870914.1.
- ATP [cytosol] + H2O [cytosol] + Reduced glutathione [periplasm] -> ADP [cytosol] + Reduced glutathione [cytosol] + H+ [cytosol] + Phosphate [cytosol]. Reduced glutathione via ABC system (periplasm), encoded by WP_092871920.1 and WP_092873784.1 and WP_092874380.1 and WP_092874383.1.

Genes: WP_092872954.1, WP_092870951.1, WP_092871920.1, WP_092873163.1, WP_092873784.1, WP_092873790.1, WP_092873600.1, WP_092873778.1, WP_092874474.1, WP_092874477.1, WP_092874498.1, WP_092872315.1, WP_092873197.1, WP_092873199.1, WP_092873201.1, WP_092873203.1, WP_092873874.1, WP_092870914.1, WP_092874380.1, WP_092874383.1, WP_092871321.1, WP_092874968.1, WP_092870205.1, WP_092870938.1, WP_092872695.1, WP_092874161.1

Subsystem: Transport, Inner Membrane